Riboflavin/FAD biosynthesis in Cereibacter sphaeroides KD131 KCTC 12085

Genome GCF_000021005.1 (Alphaproteobacteria); 7 of 12 orthologous groups present.

- ribA, GTP cyclohydrolase II (COG0807; EC 3.5.4.25): RSKD131_RS10275 (WP_009561762.1, 367 aa), RSKD131_RS10725 (WP_015921271.1, 362 aa)
- RibD1, Diaminohydroxyphosphoribosylaminopyrimidine deaminase (COG0117; EC 3.5.4.26): RSKD131_RS08320 (WP_080517662.1, 356 aa)
- RibD2, 5-amino-6-(5-phosphoribosylamino)uracil reductase (COG1985; EC 1.1.1.193): RSKD131_RS08320 (WP_080517662.1, 356 aa)
- RibB, 3,4-dihydroxy-2-butanone 4-phosphate synthase (COG0108; EC 4.1.99.12): RSKD131_RS10275 (WP_009561762.1, 367 aa)
- RibE, 6,7-dimethyl-8-ribityllumazine synthase (COG0054; EC 2.5.1.78): RSKD131_RS10270 (WP_015921196.1, 178 aa)
- RibC, Riboflavin synthase (COG0307; EC 2.5.1.9): RSKD131_RS10290 (WP_011338466.1, 198 aa)
- RibF1, FAD synthase (COG0196; EC 2.7.7.2): RSKD131_RS03010 (WP_012643849.1, 306 aa)
Not found in this genome: gch3 (COG2429), ArfB (COG1402), RibCA (COG1731), RifK (COG1339), RibL (COG0615)
